# FLT1
Organism: Equus caballus

Ligands in cell-cell communication lists:
1. MMP14: listed by ConnectomeDB2025; inferred from the human pair; PMID 26284550, 27327585
2. PGF: listed by ConnectomeDB2025; inferred from the human pair; PMID 14684734, 7929268, 9452434
3. VEGFA (Vascular endothelial growth factor A): listed by ConnectomeDB2025; inferred from the human pair; PMID 15637071, 8621427, 9393862
4. VEGFB: listed by ConnectomeDB2025; inferred from the human pair; PMID 9751730